Viral life cycle - HIV-1 - Kutzneria sp. CA-103260
KEGG pathway kut03250
Organism: Kutzneria sp. CA-103260 (Prokaryotes > Bacteria > Actinomycetota > Kutzneria)
Genes are placed on KEGG's reference pathway by orthology. The organism may not use every step.
Class: Genetic Information Processing > Information processing in viruses

Genes:
JJ691_77520: peptidyl-prolyl cis-trans isomerase B [K03767; EC 5.2.1.8]
